# RNA biosynthesis > transcriptional regulation > bZIP  transcription factor superfamily > transcription factor (HY5)

Organism: Fragaria vesca
Source: MapMan bin assignment (PLAZA 5.0)

Genes assigned to this bin (2):
- FvH4_2g29440
- FvH4_4g21800

Identifier: 15.5.4.3
Parent bin: RNA biosynthesis > transcriptional regulation > bZIP  transcription factor superfamily
